Lipid IV(A) biosynthesis in Ahniella affigens

Class: Glycolipid biosynthesis. Proteins placed by automatic annotation (unreviewed entries).

Sub-pathway: lipid IV(A) from (3R)-3-hydroxytetradecanoyl-[acyl-carrier-protein] and UDP-N-acetyl-alpha-D-glucosamine
Step 1 of 6: acyl-[acyl-carrier-protein]--UDP-N-acetylglucosamine O-acyltransferase (EC 2.3.1.129). Genes: lpxA (C7S18_02095, A0A2P1PMI9)
  a (3R)-hydroxyacyl-[ACP] + UDP-N-acetyl-alpha-D-glucosamine = a UDP-3-O-[(3R)-3-hydroxyacyl]-N-acetyl-alpha-D-glucosamine + holo-[ACP] [RHEA:67812]
Step 2 of 6: UDP-3-O-acyl-N-acetylglucosamine deacetylase (EC 3.5.1.108). Genes: lpxC (C7S18_01335, A0A2P1PM60)
  a UDP-3-O-[(3R)-3-hydroxyacyl]-N-acetyl-alpha-D-glucosamine + H2O = a UDP-3-O-[(3R)-3-hydroxyacyl]-alpha-D-glucosamine + acetate [RHEA:67816]
Step 4 of 6: UDP-2,3-diacylglucosamine diphosphatase (EC 3.6.1.54). Genes: lpxH (C7S18_10795, A0A2P1PS32)
  UDP-2-N,3-O-bis[(3R)-3-hydroxytetradecanoyl]-alpha-D-glucosamine + H2O = 2-N,3-O-bis[(3R)-3-hydroxytetradecanoyl]-alpha-D-glucosaminyl 1-phosphate + UMP + 2 H(+) [RHEA:25213]
Step 6 of 6: tetraacyldisaccharide 4'-kinase (EC 2.7.1.130). Genes: lpxK (C7S18_05550, A0A2P1PPD5)
  a lipid A disaccharide + ATP = a lipid IVA + ADP + H(+) [RHEA:67840]
